# Photosynthesis > calvin cycle > glyceraldehyde 3-phosphate dehydrogenase

Organism: Triticum aestivum
Source: MapMan bin assignment (PLAZA 5.0)

Genes assigned to this bin (6):
LOC123045658, LOC123053529, LOC123093580, LOC123098850, LOC123105786, LOC123189421

Identifier: 1.2.3
Parent bin: Photosynthesis > calvin cycle
